EMBL GEMs Chryseobacterium wanjuense DSM 17724: Murein Recycling
Organism: Chryseobacterium wanjuense DSM 17724
27 reactions and 13 genes.
The model file names no subsystems; reactions are grouped by the subsystem or pathway that their identifiers have in BiGG, VMH, KEGG or MetaCyc, so a group may be only a fragment of its pathway.

1. D alanine D alanine dipeptidase, EC 3.4.13.22
   D-Alanyl-D-alanine + H2O -> 2 D-Alanine  (periplasm)

2. L-alanyl-gamma-glutamate epimerase, EC 5.1.1.20
   L-alanine-D-glutamate <-> L-alanine-L-glutamate  (cytosol)
   Genes: WP_089794377.1

3. L-alanyl-gamma-L-glutamate peptidase, EC 3.4.13.18
   L-alanine-L-glutamate + H2O -> L-Alanine + L-Glutamate  (cytosol)
   Genes: WP_089795290.1

4. Murein D,D-endopeptidase (murein5px4p) (periplasm)
   H2O + Two disacharide linked murein units, pentapeptide crosslinked tetrapeptide (A2pm->D-ala) (middle of chain) -> Two linked disacharide pentapeptide and tetrapeptide murein units (uncrosslinked, middle of chain)  (periplasm)
   Genes: WP_089790982.1

5. Murein D,D-endopeptidase (murein4px4px4p) (periplasm)
   H2O + Three disacharide linked murein units (tetrapeptide crosslinked tetrapeptide (A2pm->D-ala) & tetrapeptide corsslinked tetrapeptide (A2pm->D-ala)) (middle of chain) -> Three disacharide linked murein units (tetrapeptide crosslinked tetrapeptide (A2pm->D-ala), one uncrosslinked tetrapaptide) (middle of chain)  (periplasm)
   Genes: WP_089790982.1

6. Murein lytic transglycosylase (murein4px4p4p) (periplasm)
   Three disacharide linked murein units (tetrapeptide crosslinked tetrapeptide (A2pm->D-ala), one uncrosslinked tetrapaptide) (middle of chain) -> N-Acetyl-D-glucosamine(anhydrous)N-Acetylmuramyl-tetrapeptide + Two disacharide linked murein units, tetrapeptide corsslinked tetrapeptide (A2pm->D-ala) (middle of chain)  (periplasm)

7. N-Acetyl-D-glucosamine(anhydrous)N-Acetylmuramyl-tetrapeptide L,D-carboxypeptidase (periplasmic)
   N-Acetyl-D-glucosamine(anhydrous)N-Acetylmuramyl-tetrapeptide + H2O -> D-Alanine + N-Acetyl-D-glucosamine(anhydrous)N-Acetylmuramyl-tripeptide  (periplasm)

8. N-Acetyl-D-glucosamine(anhydrous)N-Acetylmuramyl-tripeptide amidase (periplasm)
   N-Acetyl-D-glucosamine(anhydrous)N-Acetylmuramyl-tripeptide + H2O -> L-alanine-D-glutamate-meso-2,6-diaminoheptanedioate + N-Acetyl-D-glucosamine(anhydrous)N-Acetylmuramic acid  (periplasm)
   Genes: WP_089793395.1

9. Tripeptide (LalaDgluMdap) transport via ABC system (periplasm)
   ATP [cytosol] + H2O [cytosol] + L-alanine-D-glutamate-meso-2,6-diaminoheptanedioate [periplasm] -> L-alanine-D-glutamate-meso-2,6-diaminoheptanedioate [cytosol] + ADP [cytosol] + H+ [cytosol] + Phosphate [cytosol]

10. UDP-N-acetylmuramate:L-alanyl-gamma-D-glutamyl-meso-diaminopimelate ligase
   L-alanine-D-glutamate-meso-2,6-diaminoheptanedioate + ATP + UDP-N-acetylmuramate -> ADP + H+ + Phosphate + UDP-N-acetylmuramoyl-L-alanyl-D-gamma-glutamyl-meso-2,6-diaminopimelate  (cytosol)
   Genes: WP_089795215.1

11. GlcNAc-anhMurNAc tetrapeptide transport in via proton symport (periplasm)
   N-Acetyl-D-glucosamine(anhydrous)N-Acetylmuramyl-tetrapeptide [periplasm] + H+ [periplasm] -> N-Acetyl-D-glucosamine(anhydrous)N-Acetylmuramyl-tetrapeptide [cytosol] + H+ [cytosol]

12. N-Acetyl-D-glucosamine(anhydrous)N-Acetylmuramyl-tetrapeptide L,D-carboxypeptidase
   N-Acetyl-D-glucosamine(anhydrous)N-Acetylmuramyl-tetrapeptide + H2O -> D-Alanine + N-Acetyl-D-glucosamine(anhydrous)N-Acetylmuramyl-tripeptide  (cytosol)
   Genes: WP_089794024.1

13. N-Acetyl-D-glucosamine(anhydrous)N-Acetylmuramyl-tripeptide amidase
   N-Acetyl-D-glucosamine(anhydrous)N-Acetylmuramyl-tripeptide + H2O -> L-alanine-D-glutamate-meso-2,6-diaminoheptanedioate + N-Acetyl-D-glucosamine(anhydrous)N-Acetylmuramic acid  (cytosol)
   Genes: WP_089793395.1 or WP_089795072.1

14. N-Acetyl-D-glucosamine(anhydrous)N-Acetylmuramyl beta -1,4-N-acetylglucosaminidase
   N-Acetyl-D-glucosamine(anhydrous)N-Acetylmuramic acid + H2O -> N-Acetyl-D-glucosamine + 1,6-anhydrous-N-Acetylmuramate  (cytosol)

15. N-acetylglucosamine kinase, EC 2.7.1.59
   N-Acetyl-D-glucosamine + ATP -> N-Acetyl-D-glucosamine 6-phosphate + ADP + H+  (cytosol)

16. 1,6-anhydrous-N-Acetylmuramate kinase
   1,6-anhydrous-N-Acetylmuramate + ATP + H2O -> N-acetylmuramate 6-phosphate + ADP + H+  (cytosol)
   Genes: WP_089790557.1

17. N-Acetyl-D-glucosamine(anhydrous)N-Acetylmuramyl-tetrapeptide beta -1,4-N-acetylglucosaminidase
   N-Acetyl-D-glucosamine(anhydrous)N-Acetylmuramyl-tetrapeptide + H2O -> N-Acetyl-D-glucosamine + 1,6-anhydrous-N-Acetylmuramyl-tetrapeptide  (cytosol)

18. Anhydrous-N-Acetylmuramyl-tetrapeptide amidase
   1,6-anhydrous-N-Acetylmuramyl-tetrapeptide + H2O -> L-alanine-D-glutamate-meso-2,6-diaminoheptanedioate-D-alanine + 1,6-anhydrous-N-Acetylmuramate  (cytosol)
   Genes: WP_089793395.1 or WP_089795072.1

19. Tetrapeptide L,D-carboxypeptidase
   L-alanine-D-glutamate-meso-2,6-diaminoheptanedioate-D-alanine + H2O -> L-alanine-D-glutamate-meso-2,6-diaminoheptanedioate + D-Alanine  (cytosol)
   Genes: WP_089794024.1

20. UDP-N-acetylmuramate:L-alanyl-gamma-D-glutamyl-meso-diaminopimelate-D-alanine ligase
   L-alanine-D-glutamate-meso-2,6-diaminoheptanedioate-D-alanine + ATP + UDP-N-acetylmuramate -> ADP + H+ + Phosphate + UDP-N-acetylmuramoyl-L-alanyl-D-gamma-glutamyl-meso-2,6-diaminopimelate-D-alanine  (cytosol)
   Genes: WP_089795215.1

21. UDP-N-acetylmuramoyl-L-alanyl-D-gamma-glutamyl-meso-2,6-diaminopimelate-D-alanine L,D-carboxypeptidase
   H2O + UDP-N-acetylmuramoyl-L-alanyl-D-gamma-glutamyl-meso-2,6-diaminopimelate-D-alanine -> D-Alanine + UDP-N-acetylmuramoyl-L-alanyl-D-gamma-glutamyl-meso-2,6-diaminopimelate  (cytosol)
   Genes: WP_089794024.1

22. Anhydrous-N-Acetylmuramyl-tetrapeptide L,D-carboxypeptidase
   1,6-anhydrous-N-Acetylmuramyl-tetrapeptide + H2O -> D-Alanine + 1,6-anhydrous-N-Acetylmuramyl-tripeptide  (cytosol)
   Genes: WP_089794024.1

23. Anhydrous-N-Acetylmuramyl-tripeptide amidase
   1,6-anhydrous-N-Acetylmuramyl-tripeptide + H2O -> L-alanine-D-glutamate-meso-2,6-diaminoheptanedioate + 1,6-anhydrous-N-Acetylmuramate  (cytosol)
   Genes: WP_089793395.1 or WP_089795072.1

24. Murein D,D-endopeptidase (murein4px4p) (periplasm)
   H2O + Two disacharide linked murein units, tetrapeptide corsslinked tetrapeptide (A2pm->D-ala) (middle of chain) -> Two linked disacharide tetrapeptide murein units (uncrosslinked, middle of chain)  (periplasm)
   Genes: WP_089790982.1

25. Murein lytic transglycosylase (murein4p4p) (periplasm)
   Two linked disacharide tetrapeptide murein units (uncrosslinked, middle of chain) -> 2 N-Acetyl-D-glucosamine(anhydrous)N-Acetylmuramyl-tetrapeptide  (periplasm)

26. Murein L,D-endopeptidase (murein5px3p) (periplasm)
   H2O + Two disacharide linked murein units, pentapeptide corsslinked tripeptide (A2pm->A2pm) (middle of chain) -> Two linked disacharide pentapeptide and tripeptide murein units (uncrosslinked, middle of chain)  (periplasm)
   Genes: WP_089790194.1 or WP_089794387.1 or WP_089795272.1 or WP_089795459.1 or WP_089795923.1

27. Murein lytic transglycosylase (murein3p3p) (periplasm)
   Two linked disacharide tripeptide murein units (uncrosslinked, middle of chain) -> 2 N-Acetyl-D-glucosamine(anhydrous)N-Acetylmuramyl-tripeptide  (periplasm)